Organism: Paracoccidioides brasiliensis. Proteins placed by automatic annotation (unreviewed entries).

Sub-pathway: D-xylulose 5-phosphate from L-arabinose (fungal route)
Step 4 of 5: D-xylulose reductase (EC 1.1.1.9). Genes: PADG_04265 (C1GAH9)
  xylitol + NAD(+) = D-xylulose + NADH + H(+) [RHEA:20433]

Pathway: L-arabinose degradation via L-arabinitol (carbohydrate degradation) in Paracoccidioides brasiliensis.
